Amino sugar and nucleotide sugar metabolism - Rubrivivax gelatinosus
KEGG pathway rge00520
Organism: Rubrivivax gelatinosus (Prokaryotes > Bacteria > Betaproteobacteria > Rubrivivax)
Projected from a reference pathway through KEGG orthologs, so not all of it need apply to this organism.
Class: Metabolism > Glycan biosynthesis and metabolism

UDP-MurNAc biosynthesis, Fru-6P => UDP-MurNAc (module M00995, complete in this genome)
1) D-Fructose 6-phosphate => D-Glucosamine 6-phosphate. L-Glutamine + D-Fructose 6-phosphate <=> L-Glutamate + D-Glucosamine 6-phosphate (R00768, EC 2.6.1.16). Catalysed by glutamine---fructose-6-phosphate transaminase (isomerizing): glmS (RGE_05180).
2) D-Glucosamine 6-phosphate <=> alpha-D-Glucosamine 1-phosphate. alpha-D-Glucosamine 1-phosphate <=> D-Glucosamine 6-phosphate (R02060, EC 5.4.2.10). Catalysed by phosphoglucosamine mutase: glmM (RGE_33210).
3) alpha-D-Glucosamine 1-phosphate => N-Acetyl-alpha-D-glucosamine 1-phosphate. Acetyl-CoA + alpha-D-Glucosamine 1-phosphate <=> CoA + N-Acetyl-alpha-D-glucosamine 1-phosphate (R05332, EC 2.3.1.157). Catalysed by bifunctional UDP-N-acetylglucosamine pyrophosphorylase / glucosamine-1-phosphate N-acetyltransferase: glmU (RGE_04800).
4) N-Acetyl-alpha-D-glucosamine 1-phosphate => UDP-N-acetyl-alpha-D-glucosamine. UTP + N-Acetyl-alpha-D-glucosamine 1-phosphate <=> Diphosphate + UDP-N-acetyl-alpha-D-glucosamine (R00416, EC 2.7.7.23). Catalysed by bifunctional UDP-N-acetylglucosamine pyrophosphorylase / glucosamine-1-phosphate N-acetyltransferase: glmU.
5) UDP-N-acetyl-alpha-D-glucosamine => UDP-N-acetyl-3-(1-carboxyvinyl)-D-glucosamine. Phosphoenolpyruvate + UDP-N-acetyl-alpha-D-glucosamine <=> UDP-N-acetyl-3-(1-carboxyvinyl)-D-glucosamine + Orthophosphate (R00660, EC 2.5.1.7). Catalysed by UDP-N-acetylglucosamine 1-carboxyvinyltransferase: murA (RGE_08570).
6) UDP-N-acetyl-3-(1-carboxyvinyl)-D-glucosamine => UDP-N-acetylmuramate. UDP-N-acetylmuramate + NAD+ <=> UDP-N-acetyl-3-(1-carboxyvinyl)-D-glucosamine + NADH + H+ (R03191, EC 1.3.1.98). Catalysed by UDP-N-acetylmuramate dehydrogenase: murB (RGE_14110). Alternatively: UDP-N-acetylmuramate + NADP+ <=> UDP-N-acetyl-3-(1-carboxyvinyl)-D-glucosamine + NADPH + H+ (R03192, EC 1.3.1.98). Catalysed by UDP-N-acetylmuramate dehydrogenase: murB.

UDP-Glc biosynthesis, Glc => UDP-Glc (module M00549, complete in this genome)
1) alpha-D-Glucose => alpha-D-Glucose 6-phosphate. ATP + alpha-D-Glucose <=> ADP + alpha-D-Glucose 6-phosphate (R01786, EC 2.7.1.2). Catalysed by glucokinase: RGE_02550, glk (RGE_02560).
2) alpha-D-Glucose 6-phosphate <=> D-Glucose 1-phosphate. D-Glucose 1-phosphate <=> alpha-D-Glucose 6-phosphate (R00959, EC 5.4.2.2). Catalysed by phosphoglucomutase: pgm (RGE_22370).
3) D-Glucose 1-phosphate <=> UDP-glucose. UTP + D-Glucose 1-phosphate <=> Diphosphate + UDP-glucose (R00289, EC 2.7.7.9). Catalysed by UTP--glucose-1-phosphate uridylyltransferase: galU (RGE_33980).

GDP-D-Rha4N biosynthesis, Fru-6P => GDP-D-Rha4N (module M01006, complete in this genome)
1) D-Fructose 6-phosphate <=> D-Mannose 6-phosphate. D-Mannose 6-phosphate <=> D-Fructose 6-phosphate (R00772, EC 5.3.1.8). Catalysed by mannose-1-phosphate guanylyltransferase / mannose-6-phosphate isomerase: RGE_10860, RGE_41450.
2) D-Mannose 6-phosphate <=> D-Mannose 1-phosphate (R01818, EC 5.4.2.8). Catalysed by phosphomannomutase: algC (RGE_35090).
3) D-Mannose 1-phosphate <=> GDP-mannose. GTP + D-Mannose 1-phosphate <=> Diphosphate + GDP-mannose (R00885, EC 2.7.7.13). Catalysed by mannose-1-phosphate guanylyltransferase / mannose-6-phosphate isomerase: RGE_10860, RGE_41450.
4) GDP-mannose => GDP-4-dehydro-6-deoxy-D-mannose. GDP-mannose <=> GDP-4-dehydro-6-deoxy-D-mannose + H2O (R00888, EC 4.2.1.47). Catalysed by GDPmannose 4,6-dehydratase: gmd (RGE_41260), gmd (RGE_41600).
5) GDP-4-dehydro-6-deoxy-D-mannose => GDP-4-amino-4,6-dideoxy-alpha-D-mannose. GDP-4-amino-4,6-dideoxy-alpha-D-mannose + 2-Oxoglutarate <=> GDP-4-dehydro-6-deoxy-D-mannose + L-Glutamate (R10460, EC 2.6.1.102). Catalysed by perosamine synthetase: per (RGE_41280).

UDP-GlcA/GalA biosynthesis, UDP-Glc => UDP-GlcA => UDP-GalA (module M00999, complete in this genome)
1) UDP-glucose => UDP-glucuronate. UDP-glucose + H2O + 2 NAD+ <=> UDP-glucuronate + 2 NADH + 2 H+ (R00286, EC 1.1.1.22). Catalysed by UDPglucose 6-dehydrogenase: ugd (RGE_10850).
2) UDP-glucuronate <=> UDP-D-galacturonate (R01385, EC 5.1.3.6). Catalysed by UDP-glucuronate 4-epimerase: RGE_03970.

UDP-Galf biosynthesis, UDP-Glc => UDP-Galf (module M01004, complete in this genome)
1) UDP-glucose <=> UDP-alpha-D-galactose (R00291, EC 5.1.3.2). Catalysed by UDP-glucose 4-epimerase: galE (RGE_10870).
2) UDP-alpha-D-galactose <=> UDP-alpha-D-galactofuranose (R00505, EC 5.4.99.9). Catalysed by UDP-galactopyranose mutase: glf (RGE_17020).

UDP-MurNAc biosynthesis, anhMurNAc => UDP-MurNAc (module M00996, partly present)
1) 1,6-Anhydro-N-acetyl-beta-muramate => N-Acetylmuramic acid 6-phosphate. ATP + 1,6-Anhydro-N-acetyl-beta-muramate + H2O <=> ADP + N-Acetylmuramic acid 6-phosphate (R12755, EC 2.7.1.170). Catalysed by anhydro-N-acetylmuramic acid kinase: anmK (RGE_07610).
2) N-Acetylmuramic acid 6-phosphate => N-Acetylmuramate. N-Acetylmuramic acid 6-phosphate + H2O <=> N-Acetylmuramate + Orthophosphate (R11785, EC 3.1.3.105). Catalysed by N-acetyl-D-muramate 6-phosphate phosphatase: gph (RGE_13950).
3) N-Acetylmuramate => N-Acetylmuramic acid alpha-1-phosphate. Reaction R11024. No gene is listed for this step.
4) N-Acetylmuramic acid alpha-1-phosphate => UDP-N-acetylmuramate. N-Acetylmuramic acid alpha-1-phosphate + UTP <=> UDP-N-acetylmuramate + Diphosphate (R11025, EC 2.7.7.99). Catalysed by N-acetyl-alpha-D-muramate 1-phosphate uridylyltransferase: RGE_44780.

Further reactions
* UDP-glucuronate => UDP-D-xylose. UDP-glucuronate <=> UDP-D-xylose + CO2 (R01384, EC 4.1.1.35). Catalysed by UDP-glucuronate decarboxylase: RGE_24780.
* UDP-N-acetyl-alpha-D-glucosamine <=> UDP-N-acetyl-D-mannosamine (R00420, EC 5.1.3.14). Catalysed by UDP-N-acetylglucosamine 2-epimerase (non-hydrolysing): wecB (RGE_04130).
* Chitobiose => N-Acetyl-D-glucosamine. Chitobiose + H2O <=> 2 N-Acetyl-D-glucosamine (R00022, EC 3.2.1.52). Catalysed by beta-N-acetylhexosaminidase: nagZ (RGE_40940).
* alpha-D-Glucose 6-phosphate <=> beta-D-Fructose 6-phosphate (R02740, EC 5.3.1.9). Catalysed by glucose-6-phosphate isomerase: pgi (RGE_08410).
* alpha-D-Glucose 6-phosphate <=> D-Fructose 6-phosphate (R13199, EC 5.3.1.9). Catalysed by glucose-6-phosphate isomerase: pgi.
* D-Glucose 1-phosphate <=> ADP-glucose. ATP + D-Glucose 1-phosphate <=> Diphosphate + ADP-glucose (R00948, EC 2.7.7.27). Catalysed by glucose-1-phosphate adenylyltransferase: glgC (RGE_29070).
* D-Glucose 1-phosphate => dTDP-glucose. dTTP + D-Glucose 1-phosphate <=> Diphosphate + dTDP-glucose (R02328, EC 2.7.7.24). Catalysed by glucose-1-phosphate thymidylyltransferase: rmlA (RGE_41420).
* UDP-L-arabinose <=> UDP-L-arabinofuranose (R09009, EC 5.4.99.9). Catalysed by UDP-galactopyranose mutase: glf.
* D-Mannose => D-Mannose 6-phosphate. Protein N(pi)-phospho-L-histidine + D-Mannose <=> Protein histidine + D-Mannose 6-phosphate (R02630, EC 2.7.1.191). Catalysed by mannose PTS system EIIA component: RGE_44030.
* D-Fructose => D-Fructose 6-phosphate. ATP + D-Fructose <=> ADP + D-Fructose 6-phosphate (R00760, EC 2.7.1.4). Catalysed by fructokinase: mtlZ (RGE_41200).

Modules complete in this genome
* UDP-Glc biosynthesis, Glc => UDP-Glc (M00549)
* UDP-GlcNAc biosynthesis, prokaryotes, Fru-6P => UDP-GlcNAc (M00909)
* UDP-MurNAc biosynthesis, Fru-6P => UDP-MurNAc (M00995)
* UDP-GlcA/GalA biosynthesis, UDP-Glc => UDP-GlcA => UDP-GalA (M00999)
* GDP-D-Rha4N biosynthesis, Fru-6P => GDP-D-Rha4N (M01006)
* UDP-Galf biosynthesis, UDP-Glc => UDP-Galf (M01004)
* GDP-Man biosynthesis, Fru-6P => GDP-Man (M01000)
